# D-Amino acid metabolism - Mycolicibacterium neoaurum NRRL B-3805
KEGG pathway myn00470
Organism: Mycolicibacterium neoaurum NRRL B-3805 (Prokaryotes > Bacteria > Actinomycetota > Mycolicibacterium)
Genes are placed on KEGG's reference pathway by orthology. The organism may not use every step.
Class: Metabolism > Metabolism of other amino acids

[Reactions]
* 2,5-Dioxopentanoate => 2-Oxoglutarate. 2,5-Dioxopentanoate + NADP+ + H2O <=> 2-Oxoglutarate + NADPH + H+ (R00264, EC 1.2.1.26). Catalysed by 2,5-dioxopentanoate dehydrogenase: MyAD_24705.
* D-Arginine => D-Ornithine. D-Arginine + H2O <=> D-Ornithine + Urea (R02458, EC 3.5.3.10). Catalysed by guanidinobutyrase / D-arginase: MyAD_05665.
* L-Alanine <=> D-Alanine (R00401, EC 5.1.1.1). Catalysed by alanine racemase: MyAD_07260.
* D-Alanine => D-Alanyl-D-alanine. ATP + 2 D-Alanine <=> ADP + Orthophosphate + D-Alanyl-D-alanine (R01150, EC 6.3.2.4). Catalysed by D-alanine-D-alanine ligase: MyAD_10530.
* D-Glutamine => D-Glutamate. D-Glutamine + H2O <=> D-Glutamate + Ammonia (R01579, EC 3.5.1.2). Catalysed by glutaminase: MyAD_19740; phosphoribosylformylglycinamidine synthase subunit PurQ / glutaminase: MyAD_23250.
* D-Phenylalanine => Phenylpyruvate. D-Phenylalanine + H2O + Quinone <=> Phenylpyruvate + Ammonia + Hydroquinone (R01374, EC 1.4.5.1). Catalysed by D-amino-acid dehydrogenase: MyAD_18230.
* LL-2,6-Diaminoheptanedioate <=> meso-2,6-Diaminoheptanedioate (R02735, EC 5.1.1.7). Catalysed by diaminopimelate epimerase: MyAD_11690.
* meso-2,6-Diaminoheptanedioate => L-Lysine. meso-2,6-Diaminoheptanedioate <=> L-Lysine + CO2 (R00451, EC 4.1.1.20). Catalysed by diaminopimelate decarboxylase: MyAD_02450, MyAD_19900.
